A KEGG organism pathway
Organism: Vibrio harveyi (Prokaryotes > Bacteria > other Gammaproteobacteria > Vibrio)
Projected from a reference pathway through KEGG orthologs, so not all of it need apply to this organism.

Reaction sequence 1
1. 5-Phospho-alpha-D-ribose 1-diphosphate + L-Glutamine => 5-Phosphoribosylamine. 5-Phosphoribosylamine + Diphosphate + L-Glutamate <=> L-Glutamine + 5-Phospho-alpha-D-ribose 1-diphosphate + H2O (R01072, EC 2.4.2.14). Catalysed by amidophosphoribosyltransferase: AL538_04805.
2. 5-Phosphoribosylamine => 5'-Phosphoribosylglycinamide. ATP + 5-Phosphoribosylamine + Glycine <=> ADP + Orthophosphate + 5'-Phosphoribosylglycinamide (R04144, EC 6.3.4.13). Catalysed by phosphoribosylamine---glycine ligase: AL538_08590.
3. 5'-Phosphoribosylglycinamide => 5'-Phosphoribosyl-N-formylglycinamide. 10-Formyltetrahydrofolate + 5'-Phosphoribosylglycinamide <=> Tetrahydrofolate + 5'-Phosphoribosyl-N-formylglycinamide (R04325, EC 2.1.2.2). Catalysed by phosphoribosylglycinamide formyltransferase 1: AL538_05310. Alternatively: Formate + ATP + 5'-Phosphoribosylglycinamide <=> ADP + Orthophosphate + 5'-Phosphoribosyl-N-formylglycinamide (R06974, EC 6.3.1.21). Catalysed by phosphoribosylglycinamide formyltransferase 2: AL538_02000.
4. 5'-Phosphoribosyl-N-formylglycinamide => 2-(Formamido)-N1-(5'-phosphoribosyl)acetamidine. ATP + 5'-Phosphoribosyl-N-formylglycinamide + L-Glutamine + H2O <=> ADP + Orthophosphate + 2-(Formamido)-N1-(5'-phosphoribosyl)acetamidine + L-Glutamate (R04463, EC 6.3.5.3). Catalysed by phosphoribosylformylglycinamidine synthase: AL538_12780.
5. 2-(Formamido)-N1-(5'-phosphoribosyl)acetamidine => Aminoimidazole ribotide. ATP + 2-(Formamido)-N1-(5'-phosphoribosyl)acetamidine <=> ADP + Orthophosphate + Aminoimidazole ribotide (R04208, EC 6.3.3.1). Catalysed by phosphoribosylformylglycinamidine cyclo-ligase: AL538_05305.
6. Aminoimidazole ribotide => 5-Carboxyamino-1-(5-phospho-D-ribosyl)imidazole. ATP + Aminoimidazole ribotide + HCO3- <=> ADP + Orthophosphate + 5-Carboxyamino-1-(5-phospho-D-ribosyl)imidazole (R07404, EC 6.3.4.18). Catalysed by 5-(carboxyamino)imidazole ribonucleotide synthase: AL538_09430.
7. 5-Carboxyamino-1-(5-phospho-D-ribosyl)imidazole <=> 1-(5-Phospho-D-ribosyl)-5-amino-4-imidazolecarboxylate (R07405, EC 5.4.99.18). Catalysed by 5-(carboxyamino)imidazole ribonucleotide mutase: purE (AL538_09425).
8. 1-(5-Phospho-D-ribosyl)-5-amino-4-imidazolecarboxylate <=> 1-(5'-Phosphoribosyl)-5-amino-4-(N-succinocarboxamide)-imidazole. ATP + 1-(5-Phospho-D-ribosyl)-5-amino-4-imidazolecarboxylate + L-Aspartate <=> ADP + Orthophosphate + 1-(5'-Phosphoribosyl)-5-amino-4-(N-succinocarboxamide)-imidazole (R04591, EC 6.3.2.6). Catalysed by phosphoribosylaminoimidazole-succinocarboxamide synthase: AL538_02215.
9. 1-(5'-Phosphoribosyl)-5-amino-4-(N-succinocarboxamide)-imidazole <=> 1-(5'-Phosphoribosyl)-5-amino-4-imidazolecarboxamide. 1-(5'-Phosphoribosyl)-5-amino-4-(N-succinocarboxamide)-imidazole <=> Fumarate + 1-(5'-Phosphoribosyl)-5-amino-4-imidazolecarboxamide (R04559, EC 4.3.2.2). Catalysed by adenylosuccinate lyase: AL538_15760.
10. 1-(5'-Phosphoribosyl)-5-amino-4-imidazolecarboxamide => 1-(5'-Phosphoribosyl)-5-formamido-4-imidazolecarboxamide. 10-Formyltetrahydrofolate + 1-(5'-Phosphoribosyl)-5-amino-4-imidazolecarboxamide <=> Tetrahydrofolate + 1-(5'-Phosphoribosyl)-5-formamido-4-imidazolecarboxamide (R04560, EC 2.1.2.3). Catalysed by phosphoribosylaminoimidazolecarboxamide formyltransferase / IMP cyclohydrolase: purH (AL538_08585).
11. 1-(5'-Phosphoribosyl)-5-formamido-4-imidazolecarboxamide <=> IMP. IMP + H2O <=> 1-(5'-Phosphoribosyl)-5-formamido-4-imidazolecarboxamide (R01127, EC 3.5.4.10). Catalysed by phosphoribosylaminoimidazolecarboxamide formyltransferase / IMP cyclohydrolase: purH.

Reaction sequence 2
1. IMP => Xanthosine 5'-phosphate. IMP + NAD+ + H2O <=> Xanthosine 5'-phosphate + NADH + H+ (R01130, EC 1.1.1.205). Catalysed by IMP dehydrogenase: AL538_12445.
2. Xanthosine 5'-phosphate => GMP. ATP + Xanthosine 5'-phosphate + Ammonia <=> AMP + Diphosphate + GMP (R01230, EC 6.3.5.2). Catalysed by GMP synthase (glutamine-hydrolysing): guaA (AL538_12450). Alternatively: ATP + Xanthosine 5'-phosphate + L-Glutamine + H2O <=> AMP + Diphosphate + GMP + L-Glutamate (R01231, EC 6.3.5.2). Catalysed by GMP synthase (glutamine-hydrolysing): guaA.
3. GMP <=> GDP. ATP + GMP <=> ADP + GDP (R00332, EC 2.7.4.8). Catalysed by guanylate kinase: AL538_10395.
4. GDP <=> GTP. ATP + GDP <=> ADP + GTP (R00330, EC 2.7.4.6). Catalysed by nucleoside-diphosphate kinase: AL538_12390.

Reaction sequence 3
1. IMP => N6-(1,2-Dicarboxyethyl)-AMP. GTP + IMP + L-Aspartate <=> GDP + Orthophosphate + N6-(1,2-Dicarboxyethyl)-AMP (R01135, EC 6.3.4.4). Catalysed by adenylosuccinate synthase: AL538_21800, AL538_08070.
2. N6-(1,2-Dicarboxyethyl)-AMP => AMP. N6-(1,2-Dicarboxyethyl)-AMP <=> Fumarate + AMP (R01083, EC 4.3.2.2). Catalysed by adenylosuccinate lyase: AL538_15760.
3. AMP <=> ADP. ATP + AMP <=> 2 ADP (R00127, EC 2.7.4.3). Catalysed by adenylate kinase: AL538_13630.
4. ADP <=> ATP. ATP + NDP <=> ADP + Nucleoside triphosphate (R00331, EC 2.7.4.6). Catalysed by nucleoside-diphosphate kinase: AL538_12390.

Reaction sequence 4
1. ADP => dADP. dADP + Thioredoxin disulfide + H2O <=> Thioredoxin + ADP (R02017, EC 1.17.4.1). Catalysed by ribonucleoside-diphosphate reductase alpha chain: AL538_18170, AL538_03240; ribonucleoside-diphosphate reductase beta chain: AL538_18165, AL538_03245.
2. dADP <=> dATP. ATP + dADP <=> ADP + dATP (R01137, EC 2.7.4.6). Catalysed by nucleoside-diphosphate kinase: AL538_12390.
3. New starting compound: GDP => dGDP. dGDP + Thioredoxin disulfide + H2O <=> GDP + Thioredoxin (R02019, EC 1.17.4.1). Catalysed by ribonucleoside-diphosphate reductase alpha chain: AL538_18170, AL538_03240; ribonucleoside-diphosphate reductase beta chain: AL538_18165, AL538_03245.
4. dGDP <=> dGTP. ATP + dGDP <=> ADP + dGTP (R01857, EC 2.7.4.6). Catalysed by nucleoside-diphosphate kinase: AL538_12390.
5. New starting compound: CDP => dCDP. dCDP + Thioredoxin disulfide + H2O <=> Thioredoxin + CDP (R02024, EC 1.17.4.1). Catalysed by ribonucleoside-diphosphate reductase alpha chain: AL538_18170, AL538_03240; ribonucleoside-diphosphate reductase beta chain: AL538_18165, AL538_03245.
6. dCDP => dCTP. ATP + dCDP <=> ADP + dCTP (R02326, EC 2.7.4.6). Catalysed by nucleoside-diphosphate kinase: AL538_12390.
7. New starting compound: UDP => dUDP. dUDP + Thioredoxin disulfide + H2O <=> Thioredoxin + UDP (R02018, EC 1.17.4.1). Catalysed by ribonucleoside-diphosphate reductase alpha chain: AL538_18170, AL538_03240; ribonucleoside-diphosphate reductase beta chain: AL538_18165, AL538_03245.
8. dUDP => dUTP. ATP + dUDP <=> ADP + dUTP (R02331, EC 2.7.4.6). Catalysed by nucleoside-diphosphate kinase: AL538_12390.

Reaction sequence 5 (genes listed for only part of it)
1. AMP => IMP. Reaction R00181. No gene is listed for this step.
2. IMP => Inosine. IMP + H2O <=> Inosine + Orthophosphate (R01126, EC 3.1.3.5). Catalysed by 5'-nucleotidase: AL538_24095; 5'/3'-nucleotidase: AL538_06720; 5'-nucleotidase / UDP-sugar diphosphatase: ushA (AL538_13295), ushA (AL538_16150).
3. From the substrate of step 1: AMP => Adenosine. AMP + H2O <=> Adenosine + Orthophosphate (R00183, EC 3.1.3.5). Catalysed by 5'-nucleotidase: AL538_24095; 5'/3'-nucleotidase: AL538_06720; 5'-nucleotidase / UDP-sugar diphosphatase: ushA.
4. Adenosine => Inosine. Adenosine + H2O <=> Inosine + Ammonia (R01560, EC 3.5.4.4). Catalysed by adenosine deaminase: AL538_10170; purine-nucleoside/S-methyl-5'-thioadenosine phosphorylase / adenosine deaminase: AL538_12120.
5. Inosine <=> Hypoxanthine. Inosine + Orthophosphate <=> Hypoxanthine + alpha-D-Ribose 1-phosphate (R01863, EC 2.4.2.1). Catalysed by purine-nucleoside phosphorylase: deoD (AL538_17355), deoD (AL538_01765), deoD (AL538_06060); purine-nucleoside/S-methyl-5'-thioadenosine phosphorylase / adenosine deaminase: AL538_12120; purine/pyrimidine-nucleoside phosphorylase: AL538_18860.
6. Hypoxanthine => Xanthine. Reaction R01768 or R01769. No gene is listed for this step.
7. Xanthine => Urate. Reaction R02103 or R02107. No gene is listed for this step.

Reaction sequence 6 (genes listed for only part of it)
1. GMP => Guanosine. GMP + H2O <=> Guanosine + Orthophosphate (R01227, EC 3.1.3.5). Catalysed by 5'-nucleotidase: AL538_24095; 5'/3'-nucleotidase: AL538_06720; 5'-nucleotidase / UDP-sugar diphosphatase: ushA.
2. Guanosine <=> Guanine. Guanosine + Orthophosphate <=> Guanine + alpha-D-Ribose 1-phosphate (R02147, EC 2.4.2.1). Catalysed by purine-nucleoside phosphorylase: deoD; purine-nucleoside/S-methyl-5'-thioadenosine phosphorylase / adenosine deaminase: AL538_12120; purine/pyrimidine-nucleoside phosphorylase: AL538_18860.
3. Guanine => Xanthine. Reaction R01676. No gene is listed for this step.
4. Xanthine => Urate. Reaction R02103 or R02107. No gene is listed for this step.

Further reactions
- D-Ribose 5-phosphate => 5-Phospho-alpha-D-ribose 1-diphosphate. ATP + D-Ribose 5-phosphate <=> AMP + 5-Phospho-alpha-D-ribose 1-diphosphate (R01049, EC 2.7.6.1). Catalysed by ribose-phosphate pyrophosphokinase: AL538_13250.
- 1-(5'-Phosphoribosyl)-5-amino-4-imidazolecarboxamide <=> 5-Amino-4-imidazolecarboxyamide. 1-(5'-Phosphoribosyl)-5-amino-4-imidazolecarboxamide + Diphosphate <=> 5-Amino-4-imidazolecarboxyamide + 5-Phospho-alpha-D-ribose 1-diphosphate (R04378, EC 2.4.2.7). Catalysed by adenine phosphoribosyltransferase: AL538_04785.
- AMP => Adenine. AMP + H2O <=> Adenine + D-Ribose 5-phosphate (R00182, EC 3.2.2.4). Catalysed by pyrimidine/purine-5'-nucleotide nucleosidase: AL538_12945.
- Adenine => Hypoxanthine. Adenine + H2O <=> Hypoxanthine + Ammonia (R01244, EC 3.5.4.2). Catalysed by adenine deaminase: AL538_26965.
- Hypoxanthine => IMP. IMP + Diphosphate <=> Hypoxanthine + 5-Phospho-alpha-D-ribose 1-diphosphate (R01132, EC 2.4.2.8). Catalysed by hypoxanthine phosphoribosyltransferase: hpt (AL538_06460).
- Adenine <=> Deoxyadenosine. Deoxyadenosine + Orthophosphate <=> Adenine + 2-Deoxy-D-ribose 1-phosphate (R02557, EC 2.4.2.1). Catalysed by purine-nucleoside phosphorylase: deoD.
- dAMP <=> dADP. ATP + dAMP <=> ADP + dADP (R01547, EC 2.7.4.3). Catalysed by adenylate kinase: AL538_13630.
- dAMP <=> Deoxyadenosine. dAMP + H2O <=> Deoxyadenosine + Orthophosphate (R02088, EC 3.1.3.5, 3.1.3.89). Catalysed by 5'-nucleotidase: AL538_24095; 5'/3'-nucleotidase: AL538_06720; 5'-deoxynucleotidase: AL538_14295; 5'-nucleotidase / UDP-sugar diphosphatase: ushA.
- Deoxyadenosine => Deoxyinosine. Deoxyadenosine + H2O <=> Deoxyinosine + Ammonia (R02556, EC 3.5.4.4). Catalysed by adenosine deaminase: AL538_10170.
- Deoxyinosine <=> Hypoxanthine. Deoxyinosine + Orthophosphate <=> Hypoxanthine + 2-Deoxy-D-ribose 1-phosphate (R02748, EC 2.4.2.1). Catalysed by purine-nucleoside phosphorylase: deoD.
- AMP <=> Adenine. AMP + Diphosphate <=> Adenine + 5-Phospho-alpha-D-ribose 1-diphosphate (R00190, EC 2.4.2.7). Catalysed by adenine phosphoribosyltransferase: AL538_04785.
- Inosine <=> IMP. ATP + Inosine <=> ADP + IMP (R01131, EC 2.7.1.73). Catalysed by inosine kinase: AL538_24010, AL538_15780.
- Adenosine <=> Adenine. Adenosine + Orthophosphate <=> Adenine + alpha-D-Ribose 1-phosphate (R01561, EC 2.4.2.1). Catalysed by purine-nucleoside phosphorylase: deoD; purine-nucleoside/S-methyl-5'-thioadenosine phosphorylase / adenosine deaminase: AL538_12120; purine/pyrimidine-nucleoside phosphorylase: AL538_18860.
- Xanthine => Xanthosine 5'-phosphate. Xanthosine 5'-phosphate + Diphosphate <=> Xanthine + 5-Phospho-alpha-D-ribose 1-diphosphate (R02142, EC 2.4.2.22, 2.4.2.8). Catalysed by hypoxanthine phosphoribosyltransferase: hpt; xanthine phosphoribosyltransferase: AL538_12820.
- Xanthosine 5'-phosphate => Xanthosine. Xanthosine 5'-phosphate + H2O <=> Xanthosine + Orthophosphate (R02719, EC 3.1.3.5). Catalysed by 5'-nucleotidase: AL538_24095; 5'/3'-nucleotidase: AL538_06720; 5'-nucleotidase / UDP-sugar diphosphatase: ushA.
- Xanthosine <=> Xanthine. Xanthosine + Orthophosphate <=> Xanthine + alpha-D-Ribose 1-phosphate (R02297, EC 2.4.2.1). Catalysed by purine-nucleoside phosphorylase: deoD; purine/pyrimidine-nucleoside phosphorylase: AL538_18860.
- Allantoate => (S)-Ureidoglycine. Allantoate + H2O <=> (S)-Ureidoglycine + Ammonia + CO2 (R02423, EC 3.5.3.9). Catalysed by allantoate deiminase: AL538_15460.
- Urea => HCO3- + Ammonia. Urea + 2 H2O <=> HCO3- + 2 Ammonia (R13420, EC 3.5.1.5). Catalysed by urease subunit alpha: ureC (AL538_19195); urease subunit beta: AL538_19200; urease subunit gamma: ureA (AL538_19205).
- Carbamoyl phosphate => HCO3- + Ammonia. ATP + Ammonia + HCO3- <=> ADP + Carbamoyl phosphate + H2O (R00150, EC 2.7.2.2). Catalysed by carbamate kinase: arcC (AL538_19745).
- P1,P4-Bis(5'-adenosyl)tetraphosphate => ADP. P1,P4-Bis(5'-adenosyl)tetraphosphate + H2O <=> 2 ADP (R00125, EC 3.6.1.41). Catalysed by bis(5'-nucleosyl)-tetraphosphatase (symmetrical): AL538_11185.
- ATP => AMP. ATP + H2O <=> AMP + Diphosphate (R00087, EC 3.6.1.9). Catalysed by nucleoside triphosphate diphosphatase: AL538_06755.
- ATP => 3',5'-Cyclic AMP. ATP <=> 3',5'-Cyclic AMP + Diphosphate (R00089, EC 4.6.1.1). Catalysed by adenylate cyclase, class 1: AL538_09140; adenylate cyclase, class 2: AL538_01040.
- 3',5'-Cyclic AMP => AMP. 3',5'-Cyclic AMP + H2O <=> AMP (R00191, EC 3.1.4.53). Catalysed by 3',5'-cyclic-AMP phosphodiesterase: AL538_11490, AL538_02050.
- ATP => dATP. ATP + Formate <=> dATP + CO2 + H2O (R11634, EC 1.1.98.6). Catalysed by ribonucleoside-triphosphate reductase (formate): AL538_24435.
- GMP => IMP. IMP + Ammonia + NADP+ <=> GMP + NADPH + H+ (R01134, EC 1.7.1.7). Catalysed by GMP reductase: AL538_26045.
- GMP <=> Guanosine. ATP + Guanosine <=> ADP + GMP (R01228, EC 2.7.1.73). Catalysed by inosine kinase: AL538_24010, AL538_15780.
- Guanine => GMP. GMP + Diphosphate <=> Guanine + 5-Phospho-alpha-D-ribose 1-diphosphate (R01229, EC 2.4.2.22, 2.4.2.8). Catalysed by hypoxanthine phosphoribosyltransferase: hpt; xanthine phosphoribosyltransferase: AL538_12820.
- dGTP => dGMP. dGTP + H2O <=> dGMP + Diphosphate (R01855, EC 3.6.1.-). Catalysed by XTP/dITP diphosphohydrolase: AL538_07025.
- dGMP <=> Deoxyguanosine. dGMP + H2O <=> Deoxyguanosine + Orthophosphate (R01968, EC 3.1.3.5, 3.1.3.89). Catalysed by 5'-nucleotidase: AL538_24095; 5'/3'-nucleotidase: AL538_06720; 5'-deoxynucleotidase: AL538_14295; 5'-nucleotidase / UDP-sugar diphosphatase: ushA.
- dGMP <=> dGDP. ATP + dGMP <=> ADP + dGDP (R02090, EC 2.7.4.8). Catalysed by guanylate kinase: AL538_10395.
- N6-Succino-2-amino-2'-deoxyadenylate => dZMP. N6-Succino-2-amino-2'-deoxyadenylate <=> dZMP + Fumarate (R12851, EC 4.3.2.2). Catalysed by adenylosuccinate lyase: AL538_15760.
- dZMP => dZDP. dZMP + ATP <=> dZDP + ADP (R12852, EC 2.7.4.8). Catalysed by guanylate kinase: AL538_10395.
- dZDP => dZTP. dZDP + ATP <=> dZTP + ADP (R12853, EC 2.7.4.6). Catalysed by nucleoside-diphosphate kinase: AL538_12390.
- Deoxyguanosine <=> Guanine. Deoxyguanosine + Orthophosphate <=> Guanine + 2-Deoxy-D-ribose 1-phosphate (R01969, EC 2.4.2.1). Catalysed by purine-nucleoside phosphorylase: deoD.
- dGTP => Deoxyguanosine. dGTP + H2O <=> Deoxyguanosine + Triphosphate (R01856, EC 3.1.5.1). Catalysed by dGTPase: AL538_14290.
- GTP => GMP. GTP + H2O <=> GMP + Diphosphate (R00426, EC 3.6.1.9). Catalysed by nucleoside triphosphate diphosphatase: AL538_06755.
- GTP => Guanosine 3'-diphosphate 5'-triphosphate. ATP + GTP <=> AMP + Guanosine 3'-diphosphate 5'-triphosphate (R00429, EC 2.7.6.5). Catalysed by GTP pyrophosphokinase: AL538_06760; GTP diphosphokinase / guanosine-3',5'-bis(diphosphate) 3'-diphosphatase: AL538_10385.
- Guanosine 3'-diphosphate 5'-triphosphate <=> Guanosine 3',5'-bis(diphosphate). Guanosine 3'-diphosphate 5'-triphosphate + H2O <=> Guanosine 3',5'-bis(diphosphate) + Orthophosphate (R03409, EC 3.6.1.11, 3.6.1.40). Catalysed by exopolyphosphatase / guanosine-5'-triphosphate,3'-diphosphate pyrophosphatase: AL538_09230, ppx (AL538_12210).
- Guanosine 3',5'-bis(diphosphate) <=> GDP. Guanosine 3',5'-bis(diphosphate) + H2O <=> GDP + Diphosphate (R00336, EC 3.1.7.2). Catalysed by GTP diphosphokinase / guanosine-3',5'-bis(diphosphate) 3'-diphosphatase: AL538_10385.
- GTP => 3',5'-Cyclic GMP. GTP <=> 3',5'-Cyclic GMP + Diphosphate (R00434, EC 4.6.1.1). Catalysed by adenylate cyclase, class 1: AL538_09140; adenylate cyclase, class 2: AL538_01040.
- GTP => dGTP. GTP + Formate <=> dGTP + CO2 + H2O (R11633, EC 1.1.98.6). Catalysed by ribonucleoside-triphosphate reductase (formate): AL538_24435.
- ITP => IDP. ITP + H2O <=> IDP + Orthophosphate (R00719, EC 3.6.1.73). Catalysed by inosine/xanthosine triphosphatase: yjjX (AL538_12090).
- IDP <=> ITP. ATP + IDP <=> ADP + ITP (R00722, EC 2.7.4.6). Catalysed by nucleoside-diphosphate kinase: AL538_12390.
- ITP => IMP. ITP + H2O <=> IMP + Diphosphate (R00720, EC 3.6.1.66). Catalysed by XTP/dITP diphosphohydrolase: AL538_07025; nucleoside triphosphate diphosphatase: AL538_06755.
- ADP-ribose => D-Ribose 5-phosphate. ADP-ribose + H2O <=> AMP + D-Ribose 5-phosphate (R01054, EC 3.6.1.13, 3.6.1.-). Catalysed by ADP-ribose diphosphatase: AL538_24740, AL538_11480, AL538_20825; ADP compounds hydrolase: AL538_10315.
- alpha-D-Ribose 1-phosphate <=> D-Ribose 5-phosphate (R01057, EC 5.4.2.2, 5.4.2.7). Catalysed by phosphoglucomutase: AL538_13715; phosphopentomutase: AL538_06065.
- XTP => Xanthosine 5'-phosphate. XTP + H2O <=> Xanthosine 5'-phosphate + Diphosphate (R02720, EC 3.6.1.66). Catalysed by XTP/dITP diphosphohydrolase: AL538_07025.
- dIDP <=> dITP. ATP + dIDP <=> ADP + dITP (R03530, EC 2.7.4.6). Catalysed by nucleoside-diphosphate kinase: AL538_12390.
- dITP => 2'-Deoxyinosine 5'-phosphate. dITP + H2O <=> 2'-Deoxyinosine 5'-phosphate + Diphosphate (R03531, EC 3.6.1.66). Catalysed by XTP/dITP diphosphohydrolase: AL538_07025.
- 2',3'-Cyclic AMP => 3'-AMP. 2',3'-Cyclic AMP + H2O <=> 3'-AMP (R03537, EC 3.1.4.16). Catalysed by 2',3'-cyclic-nucleotide 2'-phosphodiesterase / 3'-nucleotidase: cpdB (AL538_10995), AL538_12975.
- 3'-AMP => Adenosine. 3'-AMP + H2O <=> Adenosine + Orthophosphate (R01562, EC 3.1.3.6). Catalysed by 2',3'-cyclic-nucleotide 2'-phosphodiesterase / 3'-nucleotidase: cpdB, AL538_12975; 5'/3'-nucleotidase: AL538_06720.
- 2',3'-Cyclic GMP => Guanosine 3'-phosphate. 2',3'-Cyclic GMP + H2O <=> Guanosine 3'-phosphate (R05135, EC 3.1.4.16). Catalysed by 2',3'-cyclic-nucleotide 2'-phosphodiesterase / 3'-nucleotidase: cpdB, AL538_12975.
- Guanosine 3'-phosphate => Guanosine. Guanosine 3'-phosphate + H2O <=> Guanosine + Orthophosphate (R02148, EC 3.1.3.6). Catalysed by 2',3'-cyclic-nucleotide 2'-phosphodiesterase / 3'-nucleotidase: cpdB, AL538_12975; 5'/3'-nucleotidase: AL538_06720.
- Sulfate => Adenylyl sulfate. ATP + Sulfate <=> Diphosphate + Adenylyl sulfate (R00529, EC 2.7.7.4). Catalysed by sulfate adenylyltransferase subunit 1: AL538_11010; sulfate adenylyltransferase subunit 2: AL538_11005.
- Adenylyl sulfate => 3'-Phosphoadenylyl sulfate. ATP + Adenylyl sulfate <=> ADP + 3'-Phosphoadenylyl sulfate (R00509, EC 2.7.1.25). Catalysed by adenylylsulfate kinase: cysC (AL538_11020).

Compounds on the reference map, across all species
ATP; ADP; CO2; Ammonia; AMP; GDP; Glycine; DNA; GTP; RNA; Glyoxylate; 3'-Phosphoadenylyl sulfate; Adenosine 3',5'-bisphosphate; Sulfate; L-Glutamine; ITP; Urea; IDP; D-Ribose 5-phosphate; 5-Phospho-alpha-D-ribose 1-diphosphate; IMP; dATP; GMP; Adenine; Carbamoyl phosphate; dADP; Oxalate; Adenosine; Adenylyl sulfate; Guanine; Hypoxanthine; dGTP; HCO3-; Inosine; ADP-ribose; Deoxyguanosine; dAMP; dGDP; dGMP; Urate; Xanthine; Guanosine; Allantoate; Deoxyadenosine; 3',5'-Cyclic AMP; (S)-Ureidoglycolate; alpha-D-Ribose 1-phosphate; Xanthosine 5'-phosphate; XTP; Oxalureate; 3',5'-Cyclic GMP; Guanosine 3',5'-bis(diphosphate); P1,P4-Bis(5'-adenosyl)tetraphosphate; P1,P4-Bis(5'-guanosyl) tetraphosphate; dIDP; dITP; 3'-AMP; Oxamate; Xanthosine; (S)-Ureidoglycine; (R)(-)-Allantoin; (S)-Allantoin; 2',3'-Cyclic AMP; N-Formiminoglycine; 5-Phosphoribosylamine; Aminoimidazole ribotide; Adenosine tetraphosphate; Inosine 5'-tetraphosphate; N6-(1,2-Dicarboxyethyl)-AMP; 5'-Phosphoribosylglycinamide; 5-Amino-4-imidazolecarboxyamide; 5'-Phosphoribosyl-N-formylglycinamide; P1,P4-Bis(5'-xanthosyl) tetraphosphate; Guanosine 3'-diphosphate 5'-triphosphate; 2-(Formamido)-N1-(5'-phosphoribosyl)acetamidine; 1-(5'-Phosphoribosyl)-5-amino-4-imidazolecarboxamide; 1-(5'-Phosphoribosyl)-5-formamido-4-imidazolecarboxamide; 1-(5-Phospho-D-ribosyl)-5-amino-4-imidazolecarboxylate; 1-(5'-Phosphoribosyl)-5-amino-4-(N-succinocarboxamide)-imidazole; 5-Aminoimidazole; Deoxyinosine; Urate-3-ribonucleoside; 5-Ureido-4-imidazole carboxylate; 5-Amino-4-imidazole carboxylate; Acetyl adenylate; Guanosine 3'-phosphate; 2',3'-Cyclic GMP; Imidazolone; 2'-Deoxyinosine 5'-phosphate; P1,P3-Bis(5'-adenosyl) triphosphate; 5'-Benzoylphosphoadenosine; 5'-Butyrylphosphoinosine; 5-Hydroxyisourate; 5-Hydroxy-2-oxo-4-ureido-2,5-dihydro-1H-imidazole-5-carboxylate; 5-Carboxyamino-1-(5-phospho-D-ribosyl)imidazole; N6-Succino-2-amino-2'-deoxyadenylate; dZMP; dZDP; dZTP; 8-Hydroxyadenine; 2,8-Dihydroxyadenine

The pathway described above: Purine metabolism - Vibrio harveyi
KEGG pathway vhr00230
Class: Metabolism > Nucleotide metabolism

Modules complete in this genome
- De novo purine biosynthesis, PRPP + glutamine => IMP (M00048)
- Adenine ribonucleotide biosynthesis, IMP => ADP,ATP (M00049)
- Guanine ribonucleotide biosynthesis, IMP => GDP,GTP (M00050)
- Deoxyribonucleotide biosynthesis, ADP/GDP/CDP/UDP => dATP/dGTP/dCTP/dUTP (M00053)
- PRPP biosynthesis, ribose-5P => PRPP (M00005)

Related pathways
- Pentose phosphate pathway; Arginine biosynthesis; Alanine, aspartate and glutamate metabolism; Glycine, serine and threonine metabolism; Histidine metabolism; Glyoxylate and dicarboxylate metabolism; Thiamine metabolism; Riboflavin metabolism; Folate biosynthesis
